7-cyano-7-deazaguanine biosynthesis in Methanosarcina flavescens

Class: Purine metabolism. Proteins placed by automatic annotation (unreviewed entries).

Member: 7-carboxy-7-deazaguanine synthase (EC 4.3.99.3). Genes: queE (AOB57_004110, A0A660HQE1)
  6-carboxy-5,6,7,8-tetrahydropterin + H(+) = 7-carboxy-7-carbaguanine + NH4(+) [RHEA:27974]
Member: 7-cyano-7-deazaguanine synthase (EC 6.3.4.20). Genes: queC (AOB57_004100, A0A660HQE0)
  7-carboxy-7-carbaguanine + NH4(+) + 2 ATP = 7-cyano-7-carbaguanine + 2 AMP + 2 diphosphate + 2 H(+) [RHEA:27982]
